# Endocytosis - Azospirillum humicireducens
KEGG pathway ahu04144
Organism: Azospirillum humicireducens (Prokaryotes > Bacteria > Alphaproteobacteria > Azospirillum)
Derived from the reference map by orthology, which does not show that the pathway is active here.
Class: Cellular Processes > Transport and catabolism

Endocytosis is a mechanism for cells to remove ligands, nutrients, and plasma membrane (PM) proteins, and lipids from the cell surface, bringing them into the cell interior. Transmembrane proteins entering through clathrin-dependent endocytosis (CDE) have sequences in their cytoplasmic domains that bind to the APs (adaptor-related protein complexes) and enable their rapid removal from the PM. In addition to APs and clathrin, there are numerous accessory proteins including dynamin. Depending on the various proteins that enter the endosome membrane, these cargoes are sorted to distinct destinations. Some cargoes, such as nutrient receptors, are recycled back to the PM. Ubiquitylated membrane proteins, such as activated growth-factor receptors, are sorted into intraluminal vesicles and eventually end up in the lysosome lumen via multivesicular endosomes (MVEs). There are distinct mechanisms of clathrin-independent endocytosis (CIE) depending upon the cargo and the cell type.

Genes
- A6A40_26975: phospholipase [K01115; EC 3.1.4.4]
